Organism: Paractinoplanes brasiliensis. Proteins placed by automatic annotation (unreviewed entries).

Sub-pathway: L-cysteine from L-homocysteine and L-serine
Step 1 of 2: cystathionine beta-synthase (EC 4.2.1.22). Genes: C8E87_2286 (A0A4R6JRH6)
  L-homocysteine + L-serine = L,L-cystathionine + H2O [RHEA:10112]

Pathway: L-cysteine biosynthesis (amino-acid biosynthesis) in Paractinoplanes brasiliensis.
